Pathway: RNA degradation - Mycolicibacterium fortuitum
KEGG pathway mft03018
Organism: Mycolicibacterium fortuitum (Prokaryotes > Bacteria > Actinomycetota > Mycolicibacterium)
Genes are placed on KEGG's reference pathway by orthology. The organism may not use every step.
Class: Genetic Information Processing > Folding, sorting and degradation

The correct processing, quality control and turnover of cellular RNA molecules are critical to many aspects in the expression of genetic information. In eukaryotes, two major pathways of mRNA decay exist and both pathways are initiated by poly(A) shortening of the mRNA. In the 5' to 3' pathway, this is followed by decapping which then permits the 5' to 3' exonucleolytic degradation of transcripts. In the 3' to 5' pathway, the exosome, a large multisubunit complex, plays a key role. The exosome exists in archaeal cells, too. In bacteria, endoribonuclease E, a key enzyme involved in RNA decay and processing, organizes a protein complex called degradosome. RNase E or R interacts with the phosphate-dependent exoribonuclease polynucleotide phosphorylase, DEAD-box helicases, and additional factors in the RNA-degrading complex.

Genes
* XA26_40000: Ribonuclease E [K08300; EC 3.1.26.12]
* XA26_48230: Enolase [K01689; EC 4.2.1.11]
* XA26_25670: Polyribonucleotide nucleotidyltransferase [K00962; EC 2.7.7.8]
* XA26_44600: Cold-shock DEAD-box protein
* recQ (XA26_08880): RecQ [K03654; EC 5.6.2.4]
* XA26_43600: Transcription termination factor Rho [K03628]
* XA26_25990: Ribonuclease J2 [K12574; EC 3.1.-.-]
* dnaK (XA26_06700): DnaK [K04043]
* XA26_16050: Heat shock protein 60 family chaperone GroEL [K04077; EC 5.6.1.7]
* XA26_52750: Heat shock protein 60 family chaperone GroEL [K04077; EC 5.6.1.7]
* XA26_23700: Polyphosphate kinase [K00937; EC 2.7.4.1]
* XA26_52640: Polyphosphate kinase 2 [K22468; EC 2.7.4.34]
* XA26_60880: tRNA nucleotidyltransferase [K00974; EC 2.7.7.72, 3.1.3.-, 3.1.4.-]
